Organism: Apophysomyces ossiformis. Proteins placed by automatic annotation (unreviewed entries).

Member: 2-methoxy-6-polyprenyl-1,4-benzoquinol methylase (EC 2.1.1.201). Genes: COQ5 (EC973_005437, A0A8H7BX26)
  a 2-methoxy-6-(all-trans-polyprenyl)benzene-1,4-diol + S-adenosyl-L-methionine = a 5-methoxy-2-methyl-3-(all-trans-polyprenyl)benzene-1,4-diol + S-adenosyl-L-homocysteine + H(+) [RHEA:28286]
Member: 3-demethylubiquinol 3-O-methyltransferase (EC 2.1.1.64); polyprenyldihydroxybenzoate methyltransferase (EC 2.1.1.114). Genes: COQ3 (EC973_002664, A0A8H7BMC4)
  a 3-demethylubiquinol + S-adenosyl-L-methionine = a ubiquinol + S-adenosyl-L-homocysteine + H(+) [RHEA:44380]
  a 3-demethylubiquinone + S-adenosyl-L-methionine = a ubiquinone + S-adenosyl-L-homocysteine [RHEA:81215]
  a 3,4-dihydroxy-5-(all-trans-polyprenyl)benzoate + S-adenosyl-L-methionine = a 4-hydroxy-3-methoxy-5-(all-trans-polyprenyl)benzoate + S-adenosyl-L-homocysteine + H(+) [RHEA:44452]
Member: 4-hydroxybenzoate polyprenyltransferase (EC 2.5.1.39). Genes: EC973_002783 (A0A8H7C011)
  an all-trans-polyprenyl diphosphate + 4-hydroxybenzoate = a 4-hydroxy-3-(all-trans-polyprenyl)benzoate + diphosphate [RHEA:44504]
Member: 3-demethoxyubiquinol 3-hydroxylase (EC 1.14.99.60). Genes: COQ7 (EC973_007645, A0A8H7BRL4)
  a 5-methoxy-2-methyl-3-(all-trans-polyprenyl)benzene-1,4-diol + AH2 + O2 = a 3-demethylubiquinol + A + H2O [RHEA:50908]
Member: 4-hydroxy-3-methoxy-5-polyprenylbenzoate decarboxylase (EC 4.1.1.130). Genes: COQ4 (EC973_002557, A0A8H7BY83)
  a 4-hydroxy-3-methoxy-5-(all-trans-polyprenyl)benzoate + H(+) = a 2-methoxy-6-(all-trans-polyprenyl)phenol + CO2 [RHEA:81179]
Member: 4-hydroxy-3-polyprenylbenzoate 5-hydroxylase (EC 1.14.15.45); 2-methoxy-6-polyprenylphenol 4-hydroxylase (EC 1.14.15.46). Genes: COQ6 (EC973_005510, A0A8H7EM13)
  a 4-hydroxy-3-(all-trans-polyprenyl)benzoate + 2 reduced [2Fe-2S]-[ferredoxin] + O2 + 2 H(+) = a 3,4-dihydroxy-5-(all-trans-polyprenyl)benzoate + 2 oxidized [2Fe-2S]-[ferredoxin] + H2O [RHEA:81195]
  a 2-methoxy-6-(all-trans-polyprenyl)phenol + 2 reduced [2Fe-2S]-[ferredoxin] + O2 + 2 H(+) = a 2-methoxy-6-(all-trans-polyprenyl)benzene-1,4-diol + 2 oxidized [2Fe-2S]-[ferredoxin] + H2O [RHEA:81183]
Other members. Genes: COQ9 (EC973_009362, A0A8H7BYG3)

Pathway: ubiquinone biosynthesis (cofactor biosynthesis) in Apophysomyces ossiformis.
